AMP biosynthesis via salvage pathway in Xylanibacillus composti

Class: Purine metabolism. Proteins placed by automatic annotation (unreviewed entries).

Sub-pathway: AMP from ADP
Step 1 of 1: adenylate kinase (EC 2.7.4.3). Genes: adk (XYCOK13_40390, A0A8J4H7E5)
  AMP + ATP = 2 ADP [RHEA:12973]

Sub-pathway: AMP from adenine
Step 1 of 1: adenine phosphoribosyltransferase (EC 2.4.2.7). Genes: apt (XYCOK13_29520, A0A8J4H7S6)
  AMP + diphosphate = 5-phospho-alpha-D-ribose 1-diphosphate + adenine [RHEA:16609]
